Protein ubiquitination in Tetrapyrgos nigripes

Class: Protein modification. Proteins placed by automatic annotation (unreviewed entries).

Other members. Genes: D9758_014099 (A0A8H5CC05), D9758_014922 (A0A8H5FIB6), D9758_003127 (A0A8H5GJ32), D9758_005675 (A0A8H5GK32), D9758_002754 (A0A8H5GQL7), D9758_002753 (A0A8H5GR50), D9758_001304 (A0A8H5GRP7), D9758_006910 (A0A8H5GSQ6), D9758_001816 (A0A8H5GSY7), D9758_001925 (A0A8H5GTV9), D9758_001564 (A0A8H5GY40), D9758_000718 (A0A8H5GZK0), D9758_000041 (A0A8H5H1P1), D9758_002093 (A0A8H5LV34)
